4 hydroxyphenylacetate catabolism in Marinobacter adhaerens HP15
Subsystem of EMBL GEMs Marinobacter adhaerens HP15, a genome-scale metabolic model of Marinobacter adhaerens HP15. It holds 5 reactions and 2 genes.
The model file names no subsystems; reactions are grouped by the subsystem or pathway that their identifiers have in BiGG, VMH, KEGG or MetaCyc, so a group may be only a fragment of its pathway.

- FADH2 + O2 + 4-Hydroxyphenylacetate -> FAD + H2O + 3-4-Dihydroxyphenylacetate in the cytosol. 4 hydroxyphenylacetate 3 monooxygenase FADH2 (EC 1.14.14.9), no gene assigned.
- O2 + 3-4-Dihydroxyphenylacetate -> H+ + 2-Hydroxy-5-carboxymethylmuconate-Semialdehyde in the cytosol. 3 4 dihydroxyphenylacetate 2 3 dioxygenase (EC 1.13.11.15), no gene assigned.
- H2O + NAD+ + 2-Hydroxy-5-carboxymethylmuconate-Semialdehyde -> 2 H+ + NADH + 5-Carboxymethyl-2-hydroxymuconate in the cytosol. 4 carboxy 2 hydroxymuconate 6 semialdehyde dehydrogenase (EC 1.2.1.60), no gene assigned.
- 5-Carboxymethyl-2-hydroxymuconate -> 5-Carboxy-2-oxohept-3-enedioate in the cytosol. 5 carboxymethyl 2 hydroxymuconate delta isomerase (EC 5.3.3.10), no gene assigned.
- H+ + 5-Carboxy-2-oxohept-3-enedioate -> CO2 + 2-Hydroxyhepta-2-4-dienedioate in the cytosol. 5 carboxy 2 oxohept 3 enedioate decarboxylation, encoded by KQ249_RS16855 [WP_008174051_1] or KQ249_RS04295 [WP_014575664_1].